# Homologous recombination - Francisella salimarina
KEGG pathway fsr03440
Organism: Francisella salimarina (Prokaryotes > Bacteria > other Gammaproteobacteria > Francisella)
Projected from a reference pathway through KEGG orthologs, so not all of it need apply to this organism.
Class: Genetic Information Processing > Replication and repair

Genes:
recJ (KQR59_02780): single-stranded-DNA-specific exonuclease RecJ [K07462; EC 3.1.-.-]
ssb (KQR59_00570): single-stranded DNA-binding protein [K03111]
recF (KQR59_04180): DNA replication/repair protein RecF [K03629]
recO (KQR59_06400): DNA repair protein RecO [K03584]
recR (KQR59_06105): recombination mediator RecR [K06187]
recA (KQR59_00560): recombinase RecA [K03553]
polA (KQR59_08435): DNA polymerase I [K02335; EC 2.7.7.7]
ruvA (KQR59_03835): Holliday junction branch migration protein RuvA [K03550]
ruvB (KQR59_04695): Holliday junction branch migration DNA helicase RuvB [K03551; EC 5.6.2.4]
ruvC (KQR59_03820): crossover junction endodeoxyribonuclease RuvC [K01159; EC 3.1.21.10]
KQR59_01665: ATP-dependent DNA helicase RecG [K03655; EC 5.6.2.4]
recB (KQR59_06970): exodeoxyribonuclease V subunit beta [K03582; EC 3.1.11.5]
recC (KQR59_06985): exodeoxyribonuclease V subunit gamma [K03583; EC 3.1.11.5]
recD (KQR59_06965): exodeoxyribonuclease V subunit alpha [K03581; EC 3.1.11.5]
dnaE (KQR59_02415): DNA polymerase III subunit alpha [K02337; EC 2.7.7.7]
dnaN (KQR59_00010): DNA polymerase III subunit beta [K02338; EC 2.7.7.7]
holA (KQR59_00830): DNA polymerase III subunit delta [K02340; EC 2.7.7.7]
KQR59_02695: DNA polymerase III subunit delta' [K02341; EC 2.7.7.7]
dnaQ (KQR59_05385): DNA polymerase III subunit epsilon [K02342; EC 2.7.7.7]
KQR59_00995: DNA polymerase III subunit chi [K02339; EC 2.7.7.7]
priA (KQR59_00905): primosomal protein N' [K04066; EC 5.6.2.4]
